Pathway: Ether lipid metabolism - Wallemia mellicola
KEGG pathway wse00565
Organism: Wallemia mellicola (Eukaryotes > Fungi > Basidiomycetes > Wallemiomycetes)
Derived from the reference map by orthology, which does not show that the pathway is active here.
Only part of this genome's gene assignments is listed here.
Class: Metabolism > Lipid metabolism

## Reactions
- O-1-Alk-1-enyl-2-acyl-sn-glycero-3-phosphoethanolamine <=> 1-Alkenyl-2-acylglycerol. O-1-Alk-1-enyl-2-acyl-sn-glycero-3-phosphoethanolamine + CMP <=> 1-Alkenyl-2-acylglycerol + CDP-ethanolamine (R07384, EC 2.7.8.1). Catalysed by ethanolaminephosphotransferase: WALSEDRAFT_69127.
- O-1-Alk-1-enyl-2-acyl-sn-glycero-3-phosphoethanolamine => 2-Acyl-1-(1-alkenyl)-sn-glycero-3-phosphate. O-1-Alk-1-enyl-2-acyl-sn-glycero-3-phosphoethanolamine + H2O <=> 2-Acyl-1-(1-alkenyl)-sn-glycero-3-phosphate + Ethanolamine (R07385, EC 3.1.4.4). Catalysed by phospholipase D1/2: WALSEDRAFT_60824.
- 2-Acetyl-1-alkyl-sn-glycero-3-phosphocholine => 1-Organyl-2-lyso-sn-glycero-3-phosphocholine. 2-Acetyl-1-alkyl-sn-glycero-3-phosphocholine + H2O <=> 1-Organyl-2-lyso-sn-glycero-3-phosphocholine + Acetate (R04452, EC 3.1.1.47). Catalysed by platelet-activating factor acetylhydrolase: WALSEDRAFT_69390; platelet-activating factor acetylhydrolase IB subunit alpha: WALSEDRAFT_51788.
- 1-Organyl-2-lyso-sn-glycero-3-phosphocholine => 2-Acetyl-1-alkyl-sn-glycero-3-phosphocholine. Acetyl-CoA + 1-Organyl-2-lyso-sn-glycero-3-phosphocholine <=> CoA + 2-Acetyl-1-alkyl-sn-glycero-3-phosphocholine (R03437, EC 2.3.1.67). Catalysed by lysophospholipid acyltransferase: WALSEDRAFT_60813.
- 1-Alkyl-2-acylglycerol => 1-Alkyl-2-acylglycerophosphoethanolamine. CDP-ethanolamine + 1-Alkyl-2-acylglycerol <=> CMP + 1-Alkyl-2-acylglycerophosphoethanolamine (R06364, EC 2.7.8.1). Catalysed by ethanolaminephosphotransferase: WALSEDRAFT_69127.
